Organism: Lupinus albus
Source: MapMan bin assignment (PLAZA 5.0)

Genes assigned to this bin (1):
- Lalb_Chr17g0345061

MapMan bin: DNA damage response > nucleotide excision repair (NER) > global genome nucleotide excision repair (GG-NER) > UV-damaged DNA-binding protein (UV-DDB) heterodimer > component DDB2
Identifier: 14.6.1.3.2
Parent bin: DNA damage response > nucleotide excision repair (NER) > global genome nucleotide excision repair (GG-NER) > UV-damaged DNA-binding protein (UV-DDB) heterodimer
